One subsystem of EMBL GEMs Mesoflavibacter zeaxanthinifaciens S86, a genome-scale metabolic model of Mesoflavibacter zeaxanthinifaciens S86: 5 reactions and 2 genes.
The model file names no subsystems; reactions are grouped by the subsystem or pathway that their identifiers have in BiGG, VMH, KEGG or MetaCyc, so a group may be only a fragment of its pathway.

- FADH2 + O2 + 4-Hydroxyphenylacetate -> FAD + H2O + 3-4-Dihydroxyphenylacetate in the cytosol. 4 hydroxyphenylacetate 3 monooxygenase FADH2 (EC 1.14.14.9), no gene assigned.
- O2 + 3-4-Dihydroxyphenylacetate -> H+ + 2-Hydroxy-5-carboxymethylmuconate-Semialdehyde in the cytosol. 3 4 dihydroxyphenylacetate 2 3 dioxygenase (EC 1.13.11.15), no gene assigned.
- H2O + NAD+ + 2-Hydroxy-5-carboxymethylmuconate-Semialdehyde -> 2 H+ + NADH + 5-Carboxymethyl-2-hydroxymuconate in the cytosol. 4 carboxy 2 hydroxymuconate 6 semialdehyde dehydrogenase (EC 1.2.1.60), encoded by WP_010516999.1.
- 5-Carboxymethyl-2-hydroxymuconate -> 5-Carboxy-2-oxohept-3-enedioate in the cytosol. 5 carboxymethyl 2 hydroxymuconate delta isomerase (EC 5.3.3.10), no gene assigned.
- H+ + 5-Carboxy-2-oxohept-3-enedioate -> CO2 + 2-Hydroxyhepta-2-4-dienedioate in the cytosol. 5 carboxy 2 oxohept 3 enedioate decarboxylation, encoded by WP_010519709.1.

Genes: WP_010516999.1, WP_010519709.1

Subsystem: 4 hydroxyphenylacetate catabolism